EMBL GEMs Lysinibacillus sinduriensis BLB 1 JCM 15800: Butanoate metabolism
Organism: Lysinibacillus sinduriensis BLB 1 JCM 15800
4 reactions and 3 genes.
The model file names no subsystems; reactions are grouped by the subsystem or pathway that their identifiers have in BiGG, VMH, KEGG or MetaCyc, so a group may be only a fragment of its pathway.

reaction | equation | compartment | EC | gene rule | PMID
BTDD_RR: R R  butanediol dehydrogenase | NAD+ + R R 2 3 Butanediol ⇌ H+ + NADH + R Acetoin | cytosol | 1.1.1.4 | WP_036201212.1 | -
ACTD: Acetoin dehydrogenase | NAD+ + R Acetoin → H+ + NADH + Diacetyl | cytosol | 1.1.1.303 | WP_036198066.1 | -
ACTDa: Acetoin dehydrogenase | NADP+ + R Acetoin → H+ + NADPH + Diacetyl | cytosol | - | WP_036198066.1 | -
HCO3E: HCO3 equilibration reaction | CO2 + H2O ⇌ H+ + Bicarbonate | cytosol | 4.2.1.1 | WP_036198909.1 (can also be spontaneous) | -